Nitrogen metabolism - Corynebacterium hindlerae
KEGG pathway chin00910
Organism: Corynebacterium hindlerae (Prokaryotes > Bacteria > Actinomycetota > Corynebacterium)
The steps and any description are KEGG's general ones. This genome's genes are matched to them by orthology.
Class: Metabolism > Energy metabolism

The biological process of the nitrogen cycle is a complex interplay among different microorganisms catalyzing different reactions, where nitrogen is found in various oxidation states ranging from +5 in nitrate to -3 in ammonia. The core nitrogen cycle involves four reduction pathways and two oxidation pathways. Nitrogen fixation is the process of reducing atmospheric molecular nitrogen to ammonia, a biologically useful reduced form incorporated into amino acids and other vital compounds. The ability of fixing atmospheric nitrogen by the nitrogenase enzyme complex is present in restricted prokaryotes (diazotrophs). The other reduction pathways are assimilatory nitrate reduction and dissimilatory nitrate reduction both for conversion to ammonia, and denitrification. Denitrification is a respiration in which nitrate or nitrite is reduced as a terminal electron acceptor under low oxygen or anoxic conditions, producing gaseous nitrogen compounds (N2, NO and N2O) to the atmosphere. The two oxidation pathways are nitrification and anaerobic ammonium oxidation (anammox). Nitrification is the oxidation of ammonia (NH3) with oxygen into nitrite followed by the oxidation of nitrite into nitrate. The first step is performed by ammonia-oxidizing microorganisms (e.g., Nitrosomonas and Nitrosococcus) and the second step by nitrite-oxidizing microorganisms (e.g., Nitrobacter). Anammox is a biochemical process of oxidizing ammonium (NH4+) into dinitrogen gas (N2) using nitrite as an electron acceptor. It occurs in the anammoxosome, a membrane bound compartment inside the cytoplasm, of anammox bacteria (e.g., Planctomycetes).

Reactions
- Ammonia => L-Glutamine. ATP + L-Glutamate + Ammonia <=> ADP + Orthophosphate + L-Glutamine (R00253, EC 6.3.1.2). Catalysed by glutamine synthetase: glnA (J5O04_10040), J5O04_10085.
- L-Glutamate <=> Ammonia. L-Glutamate + NADP+ + H2O <=> 2-Oxoglutarate + Ammonia + NADPH + H+ (R00248, EC 1.4.1.4). Catalysed by glutamate dehydrogenase (NADP+): gdhA (J5O04_06520).
- CO2 => HCO3-. HCO3- + H+ <=> CO2 + H2O (R10092, EC 4.2.1.1). Catalysed by carbonic anhydrase: J5O04_12075.
- 2-Nitropropane => Nitrite. Ethylnitronate + Oxygen + Reduced FMN <=> Acetaldehyde + Nitrite + FMN + H2O (R00025, EC 1.13.12.16). Catalysed by nitronate monooxygenase: J5O04_05620.

Other genes on the map
- J5O04_04155: ABC transporter substrate-binding protein [K15576]
- J5O04_04150: ABC transporter permease [K15577]
- J5O04_04145: ABC transporter ATP-binding protein [K15578; EC 7.3.2.4]
